Tricarboxylic acid cycle in Rhizophagus irregularis DAOM 197198w

Class: Carbohydrate metabolism. Proteins placed by automatic annotation (unreviewed entries).

Sub-pathway: succinate from succinyl-CoA (ligase route)
Step 1 of 1: succinate--CoA ligase (ADP-forming) (EC 6.2.1.5). Genes: RirG_264300 (A0A015J8I2)
  succinate + ATP + CoA = succinyl-CoA + ADP + phosphate [RHEA:17661]

Sub-pathway: fumarate from succinate (eukaryal route)
Step 1 of 1: succinate dehydrogenase (EC 1.3.5.1). Genes: RirG_023360 (A0A015K6S6), RirG_152780 (A0A015KTZ6), RirG_023390 (A0A015LXP5)
  a quinone + succinate = fumarate + a quinol [RHEA:40523]

Not placed at a step:
Other members. Genes: RirG_092670 (A0A015JK16), RirG_267970 (A0A015JUF6)
